Heme O biosynthesis in Arenibacter palladensis

Class: Porphyrin-containing compound metabolism. Proteins placed by automatic annotation (unreviewed entries).

Sub-pathway: heme O from protoheme
Step 1 of 1: heme o synthase (EC 2.5.1.141). Genes: ctaB (SAMN03080594_10527, A0A1M5CFI4)
  heme b + (2E,6E)-farnesyl diphosphate + H2O = Fe(II)-heme o + diphosphate [RHEA:28070]
